Lipid A biosynthesis in Kutzneria albida DSM 43870

Genome GCF_000525635.1 (Actinomycetota); 2 of 9 orthologous groups present.

- LpxD, UDP-3-O-[3-hydroxymyristoyl] glucosamine N-acyltransferase (COG1044; EC 2.3.1.191): KALB_RS29360 (WP_025359256.1, 1363 aa)
- LpxP, Palmitoleoyl-ACP: Kdo2-lipid-IV acyltransferase (COG1560; EC 2.3.1.242): KALB_RS12105 (WP_148309445.1, 291 aa)
Not found in this genome: LpxA (COG1043), LpxC (COG0774), LpxB (COG0763), LpxK (COG1663), KdsA (COG2877), KdsB (COG1212), KdtA (COG1519)
